One subsystem of EMBL GEMs Actinopolyspora xinjiangensis DSM 46732, a genome-scale metabolic model of Actinopolyspora xinjiangensis DSM 46732: 17 reactions and 28 genes.
The model file names no subsystems; reactions are grouped by the subsystem or pathway that their identifiers have in BiGG, VMH, KEGG or MetaCyc, so a group may be only a fragment of its pathway.

- ATP [cytosol] + H2O [cytosol] + Calcium [extracellular space] => ADP [cytosol] + Calcium [cytosol] + H+ [cytosol] + Phosphate [cytosol]. Calcium transport via ABC system (EC 3.6.3.8), no gene assigned.
- 2.5 H+ [cytosol] + 0.5 O2 [cytosol] + Ubiquinol-8 [cytosol] => H2O [cytosol] + Ubiquinone-8 [cytosol] + 2.5 H+ [extracellular space]. Cytochrome oxidase bo3 (ubiquinol-8: 2.5 protons), no gene assigned.
- Ubiquinone-8 [cytosol] + D-Glucose [periplasm] + H2O [periplasm] => Ubiquinol-8 [cytosol] + D-Gluconate [periplasm] + H+ [periplasm]. Glucose dehydrogenase (ubiquinone-8 as acceptor) (periplasm), encoded by WP_092597880.1 or WP_092601806.1.
- L-Lactate + Ubiquinone-8 => Pyruvate + Ubiquinol-8 in the cytosol. L-Lactate dehydrogenase (ubiquinone) (EC 1.1.2.3), encoded by WP_092598820.1 or (WP_092599163.1 and WP_092599166.1 and WP_092599169.1).
- H2O + Pyruvate + Ubiquinone-8 => Acetate + CO2 + Ubiquinol-8 in the cytosol. Pyruvate oxidase, encoded by WP_092603207.1.
- L-Lactate + Menaquinone 8 => Menaquinol 8 + Pyruvate in the cytosol. L-Lactate dehydrogenase (menaquinone) (EC 1.1.2.3), encoded by WP_092598820.1 or (WP_092599163.1 and WP_092599166.1 and WP_092599169.1).
- H+ + Menaquinone 8 + NADH => Menaquinol 8 + NAD+ in the cytosol. NADH dehydrogenase (menaquinone-8 & 0 protons), encoded by WP_092599224.1 or WP_092603996.1.
- H+ + NADH + Ubiquinone-8 => NAD+ + Ubiquinol-8 in the cytosol. NADH dehydrogenase (ubiquinone-8 ), encoded by WP_092597974.1 or WP_092599224.1.
- 2-Demethylmenaquinone 8 + H+ + NADH => 2-Demethylmenaquinol 8 + NAD+ in the cytosol. NADH dehydrogenase (demethylmenaquinone-8 & 0 protons), encoded by WP_092599224.1.
- H+ + NADPH + Ubiquinone-8 => NADP+ + Ubiquinol-8 in the cytosol. NADPH Quinone Reductase (Ubiquinone-8), encoded by WP_092598780.1 or WP_092603838.1.
- H+ + Menaquinone 8 + NADPH => Menaquinol 8 + NADP+ in the cytosol. NADPH Quinone Reductase (Menaquinone-8), encoded by WP_092603996.1.
- 2 H+ [cytosol] + Nitrate [cytosol] + Ubiquinol-8 [cytosol] => H2O [cytosol] + Nitrite [cytosol] + Ubiquinone-8 [cytosol] + 2 H+ [periplasm]. Nitrate reductase (Ubiquinol-8) (periplasm), no gene assigned.
- 5 H+ + 3 NADH + Nitrite => 2 H2O + 3 NAD+ + Ammonium in the cytosol. Nitrite Reductase (NADH) (EC 1.7.1.4), encoded by WP_092601374.1 and WP_092603991.1 and WP_092603992.1.
- H+ + NADPH + Ubiquinone => NADP+ + Ubiquinol in the cytosol. QRr, encoded by WP_092604125.1.
- H+ + NADPH + Oxidized thioredoxin => NADP+ + Reduced thioredoxin in the cytosol. Thioredoxin reductase (NADPH) (EC 1.8.1.9), encoded by WP_092598447.1 or WP_092601709.1 or WP_092602307.1 or WP_092602891.1 or WP_092603880.1.
- 2 H+ [cytosol] + 2 Ferricytochrome c [cytosol] + Ubiquinol [cytosol] => 2 H+ [extracellular space] + 2 Ferrocytochrome c C42H53FeN8O6S2 [cytosol] + Ubiquinone [cytosol]. CYO1a, encoded by WP_092600625.1 and WP_092600627.1 and WP_092601011.1.
- 0.5 O2 + 2 Ferrocytochrome c C42H53FeN8O6S2 => H2O + 2 Ferricytochrome c in the cytosol. CYO1b, encoded by WP_092600618.1 and WP_092600623.1 and WP_092601655.1 and WP_092603160.1.

Subsystem: Oxidative Phosphorylation